Organism: Actinopolyspora biskrensis. Proteins placed by automatic annotation (unreviewed entries).

Member: aconitate hydratase (EC 4.2.1.3). Genes: FHR84_001656 (A0A852YSZ5)
  citrate = D-threo-isocitrate [RHEA:10336]
Member: 3-isopropylmalate dehydratase (EC 4.2.1.33). Genes: leuC (FHR84_004437, A0A852ZGB1)
  (2R,3S)-3-isopropylmalate = (2S)-2-isopropylmalate [RHEA:32287]

Pathway: propanoate degradation (organic acid metabolism) in Actinopolyspora biskrensis.
